Selenocysteinyl-tRNA(Sec) biosynthesis in Corallincola holothuriorum

Class: Aminoacyl-tRNA biosynthesis. Proteins placed by automatic annotation (unreviewed entries).

Sub-pathway: L-seryl-tRNA(Sec) from L-serine and tRNA(Sec)
Step 1 of 1: serine--tRNA ligase (EC 6.1.1.11). Genes: serS (DU002_00210, A0A368NR91)
  tRNA(Sec) + L-serine + ATP = L-seryl-tRNA(Sec) + AMP + diphosphate + H(+) [RHEA:42580]
  tRNA(Ser) + L-serine + ATP = L-seryl-tRNA(Ser) + AMP + diphosphate + H(+) [RHEA:12292]
